A KEGG organism pathway
Organism: Butyricimonas faecihominis (Prokaryotes > Bacteria > Bacteroidota > Butyricimonas)
Derived from the reference map by orthology, which does not show that the pathway is active here.

[Reaction sequence 1 (genes listed for only part of it)]
1) 2-Oxoglutarate + Enzyme N6-(lipoyl)lysine => [Dihydrolipoyllysine-residue succinyltransferase] S-succinyldihydrolipoyllysine. Reaction R00621 then R03316 or R01700. No gene is listed for this step.
2) [Dihydrolipoyllysine-residue succinyltransferase] S-succinyldihydrolipoyllysine <=> Succinyl-CoA + Enzyme N6-(dihydrolipoyl)lysine. Reaction R02570. No gene is listed for this step.
3) Enzyme N6-(dihydrolipoyl)lysine <=> Enzyme N6-(lipoyl)lysine. Enzyme N6-(dihydrolipoyl)lysine + NAD+ <=> Enzyme N6-(lipoyl)lysine + NADH + H+ (R07618, EC 1.8.1.4). Catalysed by dihydrolipoyl dehydrogenase: lpdA (F1611_11905).
Alternative to steps 1-2: 2-Oxoglutarate <=> Succinyl-CoA. 2 Reduced ferredoxin + Succinyl-CoA + CO2 + 2 H+ <=> 2 Oxidized ferredoxin + 2-Oxoglutarate + CoA (R01197, EC 1.2.7.11, 1.2.7.3). Catalysed by 2-oxoglutarate/2-oxoacid ferredoxin oxidoreductase subunit alpha: F1611_00025, F1611_00670; 2-oxoglutarate/2-oxoacid ferredoxin oxidoreductase subunit beta: F1611_00030, F1611_00665; 2-oxoglutarate ferredoxin oxidoreductase subunit delta: F1611_00675; 2-oxoglutarate ferredoxin oxidoreductase subunit gamma: F1611_00660.
4) Succinyl-CoA <=> Succinate. Reaction R00405 or R00432 or R00727 or R10343. No gene is listed for this step.
5) Succinate <=> Fumarate. Quinone + Succinate <=> Hydroquinone + Fumarate (R02164, EC 1.3.5.1). Catalysed by succinate dehydrogenase flavoprotein subunit: F1611_11840; succinate dehydrogenase iron-sulfur subunit: F1611_11845; succinate dehydrogenase cytochrome b subunit: F1611_11835.
6) Fumarate <=> (S)-Malate. (S)-Malate <=> Fumarate + H2O (R01082, EC 4.2.1.2). Catalysed by fumarate hydratase, class I: F1611_08390.
7) (S)-Malate <=> Oxaloacetate. (S)-Malate + NAD+ <=> Oxaloacetate + NADH + H+ (R00342, EC 1.1.1.37). Catalysed by malate dehydrogenase: mdh (F1611_00920).

[Further reactions]
Pyruvate <=> Acetyl-CoA. 2 Reduced ferredoxin + Acetyl-CoA + CO2 + 2 H+ <=> 2 Oxidized ferredoxin + Pyruvate + CoA (R01196, EC 1.2.7.1, 1.2.7.11). Catalysed by 2-oxoglutarate/2-oxoacid ferredoxin oxidoreductase subunit alpha: F1611_00025, F1611_00670; 2-oxoglutarate/2-oxoacid ferredoxin oxidoreductase subunit beta: F1611_00030, F1611_00665; pyruvate-ferredoxin/flavodoxin oxidoreductase: nifJ (F1611_10990).
Oxaloacetate => Phosphoenolpyruvate. ATP + Oxaloacetate <=> ADP + Phosphoenolpyruvate + CO2 (R00341, EC 4.1.1.49). Catalysed by phosphoenolpyruvate carboxykinase (ATP): pckA (F1611_13605).
Pyruvate => Oxaloacetate. ATP + Pyruvate + HCO3- <=> ADP + Orthophosphate + Oxaloacetate (R00344, EC 6.4.1.1). Catalysed by pyruvate carboxylase subunit B: F1611_11640.

Name of this pathway: Citrate cycle (TCA cycle) - Butyricimonas faecihominis
KEGG pathway bfh00020
Class: Metabolism > Carbohydrate metabolism

[Modules complete in this genome]
Gluconeogenesis, oxaloacetate => fructose-6P (M00003)
Pyruvate oxidation, pyruvate => acetyl-CoA (M00307)
